D-allose degradation in Mixta theicola

Class: Carbohydrate degradation. Proteins placed by automatic annotation (unreviewed entries).

Member. Genes: alsE (COO59_11850, A0A2K1Q8G5)
  D-allulose 6-phosphate = keto-D-fructose 6-phosphate [RHEA:28426]
